A KEGG organism pathway
Organism: Agromyces mangrovi Wang et al. 2018 (Prokaryotes > Bacteria > Actinomycetota > Agromyces)
The steps and any description are KEGG's general ones. This genome's genes are matched to them by orthology.

Reactions:
(6Z,9Z,12Z,15Z,18Z,21Z)-Tetracosahexaenoyl-CoA => (2E,6Z,9Z,12Z,15Z,18Z,21Z)-Tetracosaheptaenoyl-CoA. (6Z,9Z,12Z,15Z,18Z,21Z)-Tetracosahexaenoyl-CoA + Oxygen <=> (2E,6Z,9Z,12Z,15Z,18Z,21Z)-Tetracosaheptaenoyl-CoA + Hydrogen peroxide (R07934, EC 1.3.3.6). Catalysed by acyl-CoA oxidase: GCM10025877_09280.
(6Z,9Z,12Z,15Z,18Z)-Tetracosapentaenoyl-CoA => (2E,6Z,9Z,12Z,15Z,18Z)-Tetracosahexaenoyl-CoA. (6Z,9Z,12Z,15Z,18Z)-Tetracosapentaenoyl-CoA + Oxygen <=> (2E,6Z,9Z,12Z,15Z,18Z)-Tetracosahexaenoyl-CoA + Hydrogen peroxide (R07950, EC 1.3.3.6). Catalysed by acyl-CoA oxidase: GCM10025877_09280.
Palmitoyl-CoA => Hexadecanoic acid. Palmitoyl-CoA + H2O <=> CoA + Hexadecanoic acid (R01274, EC 3.1.2.20). Catalysed by acyl-CoA thioesterase II: GCM10025877_00950.

This pathway is Biosynthesis of unsaturated fatty acids - Agromyces mangrovi Wang et al. 2018.
KEGG pathway amav01040
Class: Metabolism > Lipid metabolism
